# Predicted complex EVA1A-GYPA-HYKK-IFRD1 and others
Organism: Homo sapiens
Complex Portal accession: CPX-17883

Components:
HYKK (Hydroxylysine kinase, UniProt A2RU49)
IFRD1 (Interferon-related developmental regulator 1, UniProt O00458)
ZNF292 (Zinc finger protein 292, UniProt O60281)
GYPA (Glycophorin-A, UniProt P02724)
SMG1 (Serine/threonine-protein kinase SMG1, UniProt Q96Q15)
EVA1A (Protein eva-1 homolog A, UniProt Q9H8M9)

hu.MAP: huMAP3_03341.1
Evidence: machine learning method evidence used in automatic assertion (ECO:0008004)